Organism: Streptohalobacillus salinus. Proteins placed by automatic annotation (unreviewed entries).

Other members. Genes: DES38_101259 (A0A2V3WEV0)

Pathway: xylan degradation (glycan degradation) in Streptohalobacillus salinus.
